RNA degradation - Methanothrix harundinacea
KEGG pathway mhi03018
Organism: Methanothrix harundinacea (Prokaryotes > Archaea > Methanobacteriota > Methanothrix)
Genes are placed on KEGG's reference pathway by orthology. The organism may not use every step.
Class: Genetic Information Processing > Folding, sorting and degradation

[Genes]
* Mhar_1314: hypothetical protein [K07573]
* Mhar_2163: Exosome complex RNA-binding protein RRP4 [K03679]
* Mhar_2161: Exosome complex exonuclease 2 [K12589]
* Mhar_2162: Exosome complex exonuclease 1 [K11600]
* Mhar_2079: Enolase [K01689; EC 4.2.1.11]
* Mhar_1445: ATP-dependent RNA helicase, putative [K11927; EC 5.6.2.7]
* Mhar_0986: RNA-metabolising metallo-beta-lactamase [K12574; EC 3.1.-.-]
* Mhar_2126: Chaperone protein DnaK [K04043]
* Mhar_0878: Thermosome subunit gamma [K04077; EC 5.6.1.7]
* Mhar_1232: Thermosome subunit delta [K04077; EC 5.6.1.7]
* Mhar_2128: Thermosome subunit [K04077; EC 5.6.1.7]
* Mhar_2363: Thermosome subunit [K04077; EC 5.6.1.7]
* Mhar_0344: hypothetical protein [K03666]
* Mhar_0776: hypothetical protein [K03666]
